Glycogen biosynthesis in Streptomyces hoynatensis

Class: Glycan biosynthesis. Proteins placed by automatic annotation (unreviewed entries).

Member: maltokinase (EC 2.7.1.175). Genes: D7294_29890 (A0A3A9YI95), D7294_17480 (A0A3A9YY90)
  D-maltose + ATP = alpha-maltose 1-phosphate + ADP + H(+) [RHEA:31915]
Other members. Genes: glgB (D7294_17485, A0A3A9Z095)
